MapMan bin: External stimuli response > light > red/far red light > regulatory protein (LAF1) of phytochrome signalling pathway
Species: Chenopodium quinoa
Database: MapMan bin assignment (MapMan store resource 546)
Identifier: 26.1.1.3
Parent bin: External stimuli response > light > red/far red light

Genes assigned to this bin (2):
- aur62021199-ra
- aur62015992-ra
